A KEGG organism pathway
Organism: Cyprinus carpio (common carp) (Eukaryotes > Animals > Fishes > Cypriniformes)
Projected from a reference pathway through KEGG orthologs, so not all of it need apply to this organism.

Reactions:
Phosphatidylcholine => Linoleate. Phosphatidylcholine + H2O <=> 1-Acyl-sn-glycero-3-phosphocholine + Linoleate (R07064, EC 3.1.1.4). Catalysed by secretory phospholipase A2: 109065967, proca1 (109067133), 109068570, 109081945, 109089505, 109097454, pla2g12b (109100378), 109108971, 109108972, 109109879, 109109880, 109110434, 109110436, 109110525, 122138134, 122147689; phospholipase B1, membrane-associated: 109044986, 109045081, plb1 (109078885); cytosolic phospholipase A2: 109049286, 109050185, pla2g4f.1 (109067044), 109071631, 109073159, 109074435, pla2g4f.2 (109074483), 109078932, 109078942, 109078949, 109078955, 109078965, 109081938, 109082280, 109082869, 109093129, 109097587, 109097844, pla2g4ab (109112763), 122137324; calcium-independent phospholipase A2: 109063141, 109066299; HRAS-like suppressor 3: 109056067, 109059869, 109059870, 109101549, 109101550, 122139686.
Linoleate => 9(10)-EpOME. Linoleate + Oxygen + NADPH + H+ <=> 9(10)-EpOME + NADP+ + H2O (R07055, EC 1.14.14.1). Catalysed by cytochrome P450 family 2 subfamily J: 109081729, 109112720, 109112721, 109112722; cytochrome P450 family 3 subfamily A: cyp3c4 (109061438), 109061483, 109081405, 109081406.
Linoleate => 12(13)-EpOME. Linoleate + Oxygen + NADPH + H+ <=> 12(13)-EpOME + NADP+ + H2O (R07056, EC 1.14.14.1). Catalysed by cytochrome P450 family 2 subfamily J: 109081729, 109112720, 109112721, 109112722; cytochrome P450 family 3 subfamily A: cyp3c4, 109061483, 109081405, 109081406.

Name of this pathway: Linoleic acid metabolism - Cyprinus carpio (common carp)
KEGG pathway ccar00591
Class: Metabolism > Lipid metabolism
